L-lysine degradation via saccharopine pathway in Ploceus nigricollis

Class: Amino-acid degradation. Proteins placed by automatic annotation (unreviewed entries).

Sub-pathway: glutaryl-CoA from L-lysine
Step 1 of 6: saccharopine dehydrogenase (NAD(+), L-glutamate-forming) (EC 1.5.1.9); saccharopine dehydrogenase (NADP(+), L-lysine-forming) (EC 1.5.1.8). Genes: Aass (PLONIG_R11161, A0A7L0YSC8)
  L-saccharopine + NAD(+) + H2O = (S)-2-amino-6-oxohexanoate + L-glutamate + NADH + H(+) [RHEA:24520]
  L-saccharopine + NADP(+) + H2O = L-lysine + 2-oxoglutarate + NADPH + H(+) [RHEA:19373]

Not placed at a step:
Other members. Genes: Dlst (PLONIG_R13747, A0A7L0YGI1)
